One subsystem of AGORA2 Lactobacillus gasseri JV V03, a genome-scale metabolic model of Lactobacillus gasseri JV V03, version 2.01: 5 reactions and 10 genes.
Reactions are grouped by the subsystem they have in other AGORA2 strains.

1. CDP-3,6-dideoxy-D-glucose 2-epimerase
   CDP-3,6-dideoxy-D-glucose <-> CDP-3,6-dideoxy-D-mannose  (cytoplasm)
   Genes: HMPREF0514_RS04865 or WP_003649180.1

2. Glucose-1-Phosphate Thymidylyltransferase, EC 2.7.7.24
   dTTP + D-Glucose 1-phosphate + H+ -> dTDP-glucose(2-) + Diphosphate  (cytoplasm)
   Genes: WP_003648673.1 or HMPREF0514_RS02300

3. DTDPglucose 4, 6-Dehydratase, EC 4.2.1.46
   dTDP-glucose(2-) -> dTDP-4-dehydro-6-deoxy-alpha-D-glucose(2-) + H2O  (cytoplasm)
   Genes: rfbB or HMPREF0514_RS02295

4. ADP:D-ribose-5-phosphate adenylyltransferase
   ADP + H+ + alpha-D-Ribose 5-phosphate <-> ADPribose + phosphate  (cytoplasm)
   Genes: HMPREF0514_RS00145 or tagD

5. ATP:D-ribose-5-phosphate 1-phosphotransferase
   ATP + alpha-D-Ribose 5-phosphate <-> ADP + H+ + D-Ribose 1,5-bisphosphate  (cytoplasm)
   Genes: LpgJCM5343_RS06250 or HMPREF0514_RS01715

Genes: HMPREF0514_RS04865, WP_003649180.1, WP_003648673.1, HMPREF0514_RS02300, HMPREF0514_RS00145, tagD, LpgJCM5343_RS06250, HMPREF0514_RS01715, rfbB, HMPREF0514_RS02295

Subsystem: Nucleotide sugar metabolism